Organism: Aphidius gifuensis. Proteins placed by automatic annotation (unreviewed entries).

Member: heparosan-N-sulfate-glucuronate 5-epimerase (EC 5.1.3.17). Genes: HCN44_004132 (A0A834XZ14)
  [heparosan-N-sulfate](n) = [heparan-N-sulfate](n) [RHEA:20197]
Other members. Genes: HCN44_002793 (A0A834XUW9)

Pathway: heparin biosynthesis (glycan metabolism) in Aphidius gifuensis.
